Organism: Arabidopsis thaliana
Source: MapMan bin assignment (Mercator4 X4, Ensembl Plants 39)

Genes assigned to this bin (1):
- GlcNAc1pUT1 (N-acetylglucosamine-1-phosphate uridylyltransferase 1)

MapMan bin: Carbohydrate metabolism > nucleotide sugar biosynthesis > UDP-N-acetylglucosamine synthesis > de novo biosynthesis > UDP-N-acetylglucosamine pyrophosphorylase
Identifier: 3.8.9.1.4
Parent bin: Carbohydrate metabolism > nucleotide sugar biosynthesis > UDP-N-acetylglucosamine synthesis > de novo biosynthesis
